Pathway: Glycerophospholipid metabolism - Drosophila navojoa
KEGG pathway dnv00564
Organism: Drosophila navojoa (Eukaryotes > Animals > Insects > Diptera)
The steps and any description are KEGG's general ones. This genome's genes are matched to them by orthology.
Class: Metabolism > Lipid metabolism

Phosphatidylcholine (PC) biosynthesis, choline => PC (module M00090, complete in this genome):
1) Choline => Choline phosphate. ATP + Choline <=> ADP + Choline phosphate (R01021, EC 2.7.1.32). Catalysed by choline/ethanolamine kinase: 108658470.
2) Choline phosphate => CDP-choline. CTP + Choline phosphate <=> Diphosphate + CDP-choline (R01890, EC 2.7.7.15). Catalysed by choline-phosphate cytidylyltransferase: Pcyt2 (108651038).
3) CDP-choline => Phosphatidylcholine. CDP-choline + 1,2-Diacyl-sn-glycerol <=> CMP + Phosphatidylcholine (R01321, EC 2.7.8.2). Catalysed by choline/ethanolamine phosphotransferase: bbc (108653836).

Phosphatidylethanolamine (PE) biosynthesis, ethanolamine => PE (module M00092, complete in this genome):
1) Ethanolamine => Ethanolamine phosphate. ATP + Ethanolamine <=> ADP + Ethanolamine phosphate (R01468, EC 2.7.1.82). Catalysed by ethanolamine kinase: eas (108656785); choline/ethanolamine kinase: 108658470.
2) Ethanolamine phosphate => CDP-ethanolamine. CTP + Ethanolamine phosphate <=> Diphosphate + CDP-ethanolamine (R02038, EC 2.7.7.14). Catalysed by ethanolamine-phosphate cytidylyltransferase: Pect (108649580).
3) CDP-ethanolamine => Phosphatidylethanolamine. CDP-ethanolamine + 1,2-Diacyl-sn-glycerol <=> CMP + Phosphatidylethanolamine (R02057, EC 2.7.8.1). Catalysed by ethanolaminephosphotransferase: 108649492, 115563531; choline/ethanolamine phosphotransferase: bbc.

Phosphatidylethanolamine (PE) biosynthesis, PA => PS => PE (module M00093, partly present):
1) Phosphatidate => CDP-diacylglycerol. CTP + Phosphatidate <=> Diphosphate + CDP-diacylglycerol (R01799, EC 2.7.7.41). Catalysed by phosphatidate cytidylyltransferase: Cds (108651579).
2) CDP-diacylglycerol => Phosphatidylserine. Reaction R01800. No gene is listed for this step.
3) Phosphatidylserine => Phosphatidylethanolamine. Phosphatidylserine <=> Phosphatidylethanolamine + CO2 (R02055, EC 4.1.1.65). Catalysed by phosphatidylserine decarboxylase: Pisd (108659188).

Further reactions:
  Choline => Acetylcholine. Acetyl-CoA + Choline <=> CoA + Acetylcholine (R01023, EC 2.3.1.6). Catalysed by choline O-acetyltransferase: ChAT (108659621).
  Acetylcholine => Choline. Acetylcholine + H2O <=> Choline + Acetate (R01026, EC 3.1.1.7). Catalysed by acetylcholinesterase: Ace (108659486), 108660210, 108655058, 108655059, 115562634.
  Phosphatidylcholine => Phosphatidate. Phosphatidylcholine + H2O <=> Phosphatidate + Choline (R01310, EC 3.1.4.4). Catalysed by phospholipase D1/2: Pld (108654014); phospholipase D3/4: 115562753, Pld3 (115562124).
  Phosphatidate => 1,2-Diacyl-sn-glycerol. Phosphatidate + H2O <=> 1,2-Diacyl-sn-glycerol + Orthophosphate (R02239, EC 3.1.3.4). Catalysed by phospholipid phosphatase: wun (108654978), wun2 (108654979), laza (108652134), 108652137, 108652138, 108652139, 115561828; phosphatidate phosphatase LPIN: Lpin (108653918); diacylglycerol diphosphate phosphatase / phosphatidate phosphatase: 108657564.
  1,2-Diacyl-sn-glycerol => Phosphatidate. ATP + 1,2-Diacyl-sn-glycerol <=> ADP + Phosphatidate (R02240, EC 2.7.1.107). Catalysed by diacylglycerol kinase (ATP): 108656052, 108653889, Dgk (108653782), Dgkepsilon (108654982), 108653835.
  Phosphatidylcholine => 1-Acyl-sn-glycero-3-phosphocholine. Phosphatidylcholine + H2O <=> 1-Acyl-sn-glycero-3-phosphocholine + Fatty acid (R01315, EC 3.1.1.4). Catalysed by secretory phospholipase A2: 108658558, sPLA2 (108654591), 108654592, GIIIspla2 (108655546), 108659365, GXIVsPLA2 (115563741); calcium-independent phospholipase A2: iPLA2-VIA (108651333).
  1-Acyl-sn-glycero-3-phosphocholine => Phosphatidylcholine. Acyl-CoA + 1-Acyl-sn-glycero-3-phosphocholine <=> CoA + Phosphatidylcholine (R01318, EC 2.3.1.23). Catalysed by lysophosphatidylcholine acyltransferase / lyso-PAF acetyltransferase: LPCAT (108656356); lysophospholipid acyltransferase 5: nes (108652130).
  1-Acyl-sn-glycero-3-phosphocholine => sn-Glycero-3-phosphocholine. 1-Acyl-sn-glycero-3-phosphocholine + H2O <=> sn-Glycero-3-phosphocholine + Fatty acid (R02746, EC 3.1.1.5). Catalysed by lysophospholipase III: 115562676; lysophospholipid hydrolase: sws (108656414).
  sn-Glycero-3-phosphocholine => sn-Glycerol 3-phosphate + Choline. sn-Glycero-3-phosphocholine + H2O <=> Choline + sn-Glycerol 3-phosphate (R01030, EC 3.1.4.2). Catalysed by glycerophosphocholine phosphodiesterase GPCPD1: 108649745, 115562108.
  sn-Glycerol 3-phosphate <=> Glycerone phosphate. sn-Glycerol 3-phosphate + NAD+ <=> Glycerone phosphate + NADH + H+ (R00842, EC 1.1.1.8). Catalysed by glycerol-3-phosphate dehydrogenase (NAD+): Gpdh1 (108658640), Gpdh2 (108652995).
  Glycerone phosphate => Acylglycerone phosphate. Acyl-CoA + Glycerone phosphate <=> CoA + Acylglycerone phosphate (R01013, EC 2.3.1.42). Catalysed by glyceronephosphate O-acyltransferase: Gnpat (108660070).
  1-Acyl-sn-glycerol 3-phosphate => Phosphatidate. Phosphatidate + CoA <=> 1-Acyl-sn-glycerol 3-phosphate + Acyl-CoA (R02241, EC 2.3.1.51). Catalysed by lysophosphatidate acyltransferase: Agpat1 (108656031); lysophospholipid acyltransferase 1/2: oys (108654694); lysophosphatidic acid acyltransferase / lysophosphatidylinositol acyltransferase: 108651139, 108651140.
  sn-Glycerol 3-phosphate <=> Glycerone phosphate. sn-Glycerol 3-phosphate + FAD <=> Glycerone phosphate + FADH2 (R00848, EC 1.1.5.3). Catalysed by glycerol-3-phosphate dehydrogenase: Gpo1 (108653013), Gpo2 (108654003), Gpo3 (108649413).
  sn-Glycerol 3-phosphate => 1-Acyl-sn-glycerol 3-phosphate. sn-Glycerol 3-phosphate + Acyl-CoA <=> 1-Acyl-sn-glycerol 3-phosphate + CoA (R00851, EC 2.3.1.15). Catalysed by glycerol-3-phosphate O-acyltransferase 1/2: mino (108659464); glycerol-3-phosphate O-acyltransferase 3/4: Gpat4 (115564823).
  Phosphatidylcholine => Phosphatidylserine. Phosphatidylcholine + L-Serine <=> Phosphatidylserine + Choline (R07377). Catalysed by phosphatidylserine synthase 1: Pss (108650843).
  2-Acyl-sn-glycero-3-phosphocholine => sn-Glycero-3-phosphocholine. 2-Acyl-sn-glycero-3-phosphocholine + H2O <=> sn-Glycero-3-phosphocholine + Fatty acid (R02747, EC 3.1.1.5). Catalysed by lysophospholipase II: Apt1 (108650981); lysophospholipid hydrolase: sws.
  Phosphatidylethanolamine => Phosphatidate. Phosphatidylethanolamine + H2O <=> Ethanolamine + Phosphatidate (R02051, EC 3.1.4.4). Catalysed by phospholipase D1/2: Pld; phospholipase D3/4: 115562753, Pld3.
  Ethanolamine phosphate => Acetaldehyde. Ethanolamine phosphate + H2O <=> Acetaldehyde + Ammonia + Orthophosphate (R00748, EC 4.2.3.2). Catalysed by ethanolamine-phosphate phospho-lyase: 115564759.
  Phosphatidylethanolamine => 1-Acyl-sn-glycero-3-phosphoethanolamine. Phosphatidylethanolamine + H2O <=> 1-Acyl-sn-glycero-3-phosphoethanolamine + Fatty acid (R02053, EC 3.1.1.4). Catalysed by secretory phospholipase A2: 108658558, sPLA2, 108654592, GIIIspla2, 108659365, GXIVsPLA2; calcium-independent phospholipase A2: iPLA2-VIA.
  1-Acyl-sn-glycero-3-phosphoethanolamine => sn-Glycero-3-phosphoethanolamine. 1-Acyl-sn-glycero-3-phosphoethanolamine + H2O <=> Fatty acid + sn-Glycero-3-phosphoethanolamine (R03416, EC 3.1.1.5). Catalysed by lysophospholipid hydrolase: sws.
  sn-Glycero-3-phosphoethanolamine => Ethanolamine + sn-Glycerol 3-phosphate. sn-Glycero-3-phosphoethanolamine + H2O <=> Ethanolamine + sn-Glycerol 3-phosphate (R01470, EC 3.1.4.2). Catalysed by glycerophosphocholine phosphodiesterase GPCPD1: 108649745, 115562108.
  1-Acyl-sn-glycero-3-phosphoethanolamine => Phosphatidylethanolamine. Phosphatidylethanolamine + CoA <=> 1-Acyl-sn-glycero-3-phosphoethanolamine + Acyl-CoA (R04480, EC 2.3.1.23). Catalysed by lysophospholipid acyltransferase 5: nes; lysophospholipid acyltransferase 1/2: oys.
  2-Acyl-sn-glycero-3-phosphoethanolamine => sn-Glycero-3-phosphoethanolamine. 2-Acyl-sn-glycero-3-phosphoethanolamine + H2O <=> Fatty acid + sn-Glycero-3-phosphoethanolamine (R03417, EC 3.1.1.5). Catalysed by lysophospholipase II: Apt1; lysophospholipid hydrolase: sws.
  CDP-diacylglycerol => Phosphatidylglycerophosphate. CDP-diacylglycerol + sn-Glycerol 3-phosphate <=> CMP + Phosphatidylglycerophosphate (R01801, EC 2.7.8.5). Catalysed by CDP-diacylglycerol---glycerol-3-phosphate 3-phosphatidyltransferase: PGS1 (108657772).
  CDP-diacylglycerol + Phosphatidylglycerol => Cardiolipin. Phosphatidylglycerol + CDP-diacylglycerol <=> Cardiolipin + CMP (R02030, EC 2.7.8.41). Catalysed by cardiolipin synthase (CMP-forming): CLS (108649052).
  Monolysocardiolipin => Cardiolipin. Acyl-CoA + Monolysocardiolipin <=> CoA + Cardiolipin (R09037, EC 2.3.1.-). Catalysed by monolysocardiolipin acyltransferase: Taz (108654264).
  CDP-diacylglycerol => 1-Phosphatidyl-D-myo-inositol. CDP-diacylglycerol + myo-Inositol <=> CMP + 1-Phosphatidyl-D-myo-inositol (R01802, EC 2.7.8.11). Catalysed by CDP-diacylglycerol--inositol 3-phosphatidyltransferase: Pis (108657436).
  1-Acylglycerophosphoinositol => 1-Phosphatidyl-D-myo-inositol. Acyl-CoA + 1-Acylglycerophosphoinositol <=> CoA + 1-Phosphatidyl-D-myo-inositol (R09034, EC 2.3.1.-). Catalysed by lysophospholipid acyltransferase 7: frj (115562947); lysophosphatidic acid acyltransferase / lysophosphatidylinositol acyltransferase: 108651139, 108651140.
  1-Acyl-sn-glycero-3-phosphoserine => Phosphatidylserine. Acyl-CoA + 1-Acyl-sn-glycero-3-phosphoserine <=> CoA + Phosphatidylserine (R09035, EC 2.3.1.-). Catalysed by lysophospholipid acyltransferase 5: nes; lysophospholipid acyltransferase 1/2: oys.
  1-Acyl-sn-glycero-3-phosphoglycerol => Phosphatidylglycerol. Acyl-CoA + 1-Acyl-sn-glycero-3-phosphoglycerol <=> CoA + Phosphatidylglycerol (R09036, EC 2.3.1.-). Catalysed by lysophosphatidylcholine acyltransferase / lyso-PAF acetyltransferase: LPCAT.

Modules complete in this genome:
  Phosphatidylcholine (PC) biosynthesis, choline => PC (M00090)
  Phosphatidylethanolamine (PE) biosynthesis, ethanolamine => PE (M00092)
